CDP-diacylglycerol biosynthesis in Pseudolactococcus plantarum

Class: Phospholipid metabolism. Proteins placed by automatic annotation (unreviewed entries).

Sub-pathway: CDP-diacylglycerol from sn-glycerol 3-phosphate
Step 3 of 3: phosphatidate cytidylyltransferase (EC 2.7.7.41). Genes: RU87_GL000027 (A0A2A5S402)
  a 1,2-diacyl-sn-glycero-3-phosphate + CTP + H(+) = a CDP-1,2-diacyl-sn-glycerol + diphosphate [RHEA:16229]
